L-arginine biosynthesis in Lishizhenia tianjinensis

Class: Amino-acid biosynthesis. Proteins placed by automatic annotation (unreviewed entries).

Sub-pathway: carbamoyl phosphate from bicarbonate
Step 1 of 1: carbamoyl-phosphate synthase (glutamine-hydrolyzing) (EC 6.3.5.5). Genes: carA (SAMN05216474_1961, A0A1I7A7A0)
  hydrogencarbonate + L-glutamine + 2 ATP + H2O = carbamoyl phosphate + L-glutamate + 2 ADP + phosphate + 2 H(+) [RHEA:18633]
  L-glutamine + H2O = L-glutamate + NH4(+) [RHEA:15889]
